Fructose and mannose metabolism - Pseudomonas eucalypticola
KEGG pathway pez00051
Organism: Pseudomonas eucalypticola (Prokaryotes > Bacteria > other Gammaproteobacteria > Pseudomonas)
Projected from a reference pathway through KEGG orthologs, so not all of it need apply to this organism.
Class: Metabolism > Carbohydrate metabolism

[GDP-Man biosynthesis, Fru-6P => GDP-Man (module M01000, complete in this genome)]
1. D-Fructose 6-phosphate <=> D-Mannose 6-phosphate. D-Mannose 6-phosphate <=> D-Fructose 6-phosphate (R00772, EC 5.3.1.8). Catalysed by mannose-1-phosphate guanylyltransferase / mannose-6-phosphate isomerase: HWQ56_04995, HWQ56_09945.
2. D-Mannose 6-phosphate <=> D-Mannose 1-phosphate (R01818, EC 5.4.2.8). Catalysed by phosphomannomutase / phosphoglucomutase: HWQ56_27985.
3. D-Mannose 1-phosphate => GDP-mannose. GTP + D-Mannose 1-phosphate <=> Diphosphate + GDP-mannose (R00885, EC 2.7.7.13). Catalysed by mannose-1-phosphate guanylyltransferase / mannose-6-phosphate isomerase: HWQ56_04995, HWQ56_09945.

[Further reactions]
* D-Fructose => D-Fructose 6-phosphate. ATP + D-Fructose <=> ADP + D-Fructose 6-phosphate (R00760, EC 2.7.1.4). Catalysed by fructokinase: HWQ56_13930.
* D-Fructose 1,6-bisphosphate => D-Fructose 6-phosphate. D-Fructose 1,6-bisphosphate + H2O <=> D-Fructose 6-phosphate + Orthophosphate (R00762, EC 3.1.3.11). Catalysed by fructose-1,6-bisphosphatase I: HWQ56_02060.
* D-Fructose 1,6-bisphosphate <=> D-Glyceraldehyde 3-phosphate. D-Fructose 1,6-bisphosphate <=> Glycerone phosphate + D-Glyceraldehyde 3-phosphate (R01068, EC 4.1.2.13). Catalysed by fructose-bisphosphate aldolase, class I: HWQ56_14320; fructose-bisphosphate aldolase, class II: fba (HWQ56_26840).
* D-Glyceraldehyde 3-phosphate <=> Glycerone phosphate (R01015, EC 5.3.1.1). Catalysed by triosephosphate isomerase (TIM): HWQ56_03830.
* D-Fructose 1-phosphate <=> Glycerone phosphate + D-Glyceraldehyde (R02568, EC 4.1.2.13). Catalysed by fructose-bisphosphate aldolase, class I: HWQ56_14320; fructose-bisphosphate aldolase, class II: fba.
* D-Fructose 1-phosphate => D-Fructose 1,6-bisphosphate. ATP + D-Fructose 1-phosphate <=> ADP + D-Fructose 1,6-bisphosphate (R13203, EC 2.7.1.56). Catalysed by 1-phosphofructokinase: pfkB (HWQ56_24545).
* D-Fructose => D-Fructose 1-phosphate. Protein N(pi)-phospho-L-histidine + D-Fructose <=> Protein histidine + D-Fructose 1-phosphate (R03232, EC 2.7.1.202). Catalysed by fructose PTS system EIIBC or EIIC component: HWQ56_24540.
* GDP-mannose => GDP-D-mannuronate. GDP-mannose + H2O + 2 NAD+ <=> GDP-D-mannuronate + 2 NADH + 2 H+ (R00880, EC 1.1.1.132). Catalysed by GDP-mannose 6-dehydrogenase: HWQ56_05050.
* GDP-D-mannuronate => (beta-D-Mannuronate)n. GDP-D-mannuronate + (beta-D-Mannuronate)n <=> (beta-D-Mannuronate)n + GDP (R08692, EC 2.4.1.33). Catalysed by mannuronan synthase: HWQ56_05045; mannuronan synthase: HWQ56_05040.
* (beta-D-Mannuronate)n <=> (Alginate)n (R08693, EC 5.1.3.37). Catalysed by mannuronan 5-epimerase: HWQ56_05025.
* (Alginate)n <=> Oligouronide with 4-deoxy-alpha-L-erythro-hex-4-enopyranuronosyl group (R03706, EC 4.2.2.3). Catalysed by poly(beta-D-mannuronate) lyase: HWQ56_05015.
* L-Rhamnofuranose => L-Rhamnono-1,4-lactone. L-Rhamnofuranose + NAD+ <=> L-Rhamnono-1,4-lactone + NADH + H+ (R03942, EC 1.1.1.173). Catalysed by L-rhamnose 1-dehydrogenase: HWQ56_16160.
* L-Rhamnonate => 2-Dehydro-3-deoxy-L-rhamnonate. L-Rhamnonate <=> 2-Dehydro-3-deoxy-L-rhamnonate + H2O (R03774, EC 4.2.1.90). Catalysed by L-rhamnonate dehydratase: rhmD (HWQ56_16135).
* 2-Dehydro-3-deoxy-L-rhamnonate => 2,4-Diketo-3-deoxy-L-fuconate. 2-Dehydro-3-deoxy-L-rhamnonate + NAD+ <=> 2,4-Diketo-3-deoxy-L-fuconate + NADH + H+ (R11339, EC 1.1.1.401). Catalysed by 2-dehydro-3-deoxy-L-rhamnonate dehydrogenase (NAD+): HWQ56_14835.
* 2,4-Diketo-3-deoxy-L-fuconate => (S)-Lactate. 2,4-Diketo-3-deoxy-L-fuconate + H2O <=> (S)-Lactate + Pyruvate (R10691, EC 3.7.1.26). Catalysed by 2,4-didehydro-3-deoxy-L-rhamnonate hydrolase: HWQ56_10910.
* alpha-D-Glucose <=> D-Fructose (R00878, EC 5.3.1.5). Catalysed by xylose isomerase: xylA (HWQ56_16880).
* L-Fucono-1,5-lactone => L-Fuconate. L-Fucono-1,5-lactone + H2O <=> L-Fuconate (R10689, EC 3.1.1.120). Catalysed by L-fucono-1,5-lactonase: HWQ56_16150.
* 2-Dehydro-3-deoxy-L-fuconate => 2,4-Diketo-3-deoxy-L-fuconate. 2-Dehydro-3-deoxy-L-fuconate + NAD+ <=> 2,4-Diketo-3-deoxy-L-fuconate + NADH + H+ (R10690, EC 1.1.1.434). Catalysed by 2-dehydro-3-deoxy-L-fuconate 4-dehydrogenase: HWQ56_10915.
* L-Rhamnose => L-Rhamnono-1,4-lactone. L-Rhamnose + NADP+ <=> L-Rhamnono-1,4-lactone + NADPH + H+ (R10788, EC 1.1.1.377, 1.1.1.378). Catalysed by L-rhamnose 1-dehydrogenase: HWQ56_16160.
* L-Rhamnose => L-Rhamnono-1,4-lactone. L-Rhamnose + NAD+ <=> L-Rhamnono-1,4-lactone + NADH + H+ (R10995, EC 1.1.1.378). Catalysed by L-rhamnose 1-dehydrogenase: HWQ56_16160.
* Mannitol <=> D-Fructose. Mannitol + NAD+ <=> D-Fructose + NADH + H+ (R00868, EC 1.1.1.67). Catalysed by mannitol 2-dehydrogenase: HWQ56_13190.

[Modules complete in this genome]
* GDP-Man biosynthesis, Fru-6P => GDP-Man (M01000)
